Styrene degradation - Bordetella trematum
KEGG pathway btrm00643
Organism: Bordetella trematum (Prokaryotes > Bacteria > Betaproteobacteria > Bordetella)
Projected from a reference pathway through KEGG orthologs, so not all of it need apply to this organism.
Only part of this genome's gene assignments is listed here.
Class: Metabolism > Xenobiotics biodegradation and metabolism

[Reactions]
Homogentisate => 4-Maleylacetoacetate. Homogentisate + Oxygen <=> 4-Maleylacetoacetate (R02519, EC 1.13.11.5). Catalysed by homogentisate 1,2-dioxygenase: hmgA (SAMEA390648701819).
4-Maleylacetoacetate <=> 4-Fumarylacetoacetate (R03181, EC 5.2.1.2). Catalysed by maleylacetoacetate isomerase: maaI (SAMEA390648704091).
4-Fumarylacetoacetate => Fumarate + Acetoacetate. Acetoacetate + Fumarate <=> 4-Fumarylacetoacetate + H2O (R01364, EC 3.7.1.2). Catalysed by fumarylacetoacetase: fah (SAMEA390648701818).
Acrylic acid => Propenoyl-CoA. Acetyl-CoA + Acrylic acid <=> Acetate + Propenoyl-CoA (R05509, EC 2.8.3.12). Catalysed by glutaconate CoA-transferase, subunit A: gctA (SAMEA390648702965); glutaconate CoA-transferase, subunit B: gctB (SAMEA390648702966).
Acrylamide => Acrylic acid. Acrylic acid + Ammonia <=> Acrylamide + H2O (R05551, EC 3.5.1.4). Catalysed by amidase: SAMEA390648701011, gatA_4 (SAMEA390648701189), nylA (SAMEA390648701751), gatA_7 (SAMEA390648702338), gatA_9 (SAMEA390648702832).
3-Vinylcatechol => 2-Hydroxy-6-oxoocta-2,4,7-trienoate. 3-Vinylcatechol + Oxygen <=> 2-Hydroxy-6-oxoocta-2,4,7-trienoate (R05404, EC 1.13.11.2). Catalysed by catechol 2,3-dioxygenase: SAMEA390648700181.
2-Phenylacetamide => Phenylacetic acid. 2-Phenylacetamide + H2O <=> Phenylacetic acid + Ammonia (R02540, EC 3.5.1.4). Catalysed by amidase: SAMEA390648701011, gatA_4, nylA, gatA_7, gatA_9.
